Serine biosynthesis in Desulfomarina profundi KT2

Genome GCF_019703855.1 (Thermodesulfobacteriota); 3 of 4 orthologous groups present.

- SerA, Phosphoglycerate dehydrogenase (COG0111; EC 1.1.1.95): LO777_RS09775 (WP_228857293.1, 394 aa)
- SerC, Phosphoserine aminotransferase (COG1932; EC 2.6.1.52): LO777_RS07375 (WP_228856877.1, 361 aa)
- SerB, Phosphoserine phosphatase (COG0560; EC 3.1.3.3): LO777_RS11060 (WP_228857372.1, 410 aa)
Not found in this genome: GlyA (COG0112)
